Photosynthesis > photophosphorylation > cytochrome b6/f complex > assembly > CCS cytochrome f/c6 maturation system (system II)
Lonicera japonica, MapMan bin assignment (PLAZA 5.0)

Identifier: 1.1.2.9.2
Parent bin: Photosynthesis > photophosphorylation > cytochrome b6/f complex > assembly
Child terms with annotated genes: Photosynthesis > photophosphorylation > cytochrome b6/f complex > assembly > CCS cytochrome f/c6 maturation system (system II) > assembly factor (CcsA) (2); Photosynthesis > photophosphorylation > cytochrome b6/f complex > assembly > CCS cytochrome f/c6 maturation system (system II) > assembly factor (Ccs1/CcsB) (1); Photosynthesis > photophosphorylation > cytochrome b6/f complex > assembly > CCS cytochrome f/c6 maturation system (system II) > assembly factor (Ccs5/CcdA) (1)

Photosynthesis > photophosphorylation > cytochrome b6/f complex > assembly > CCS cytochrome f/c6 maturation system (system II) > assembly factor (CcsA) (2):
Lj9P89T19, Lj2P1238T83

Photosynthesis > photophosphorylation > cytochrome b6/f complex > assembly > CCS cytochrome f/c6 maturation system (system II) > assembly factor (Ccs1/CcsB) (1):
Lj5C201T4

Photosynthesis > photophosphorylation > cytochrome b6/f complex > assembly > CCS cytochrome f/c6 maturation system (system II) > assembly factor (Ccs5/CcdA) (1):
- Lj8A160T67
